Malonyl-CoA biosynthesis in Gilliamella apis

Class: Lipid metabolism. Proteins placed by automatic annotation (unreviewed entries).

Sub-pathway: malonyl-CoA from acetyl-CoA
Step 1 of 1: biotin carboxylase (EC 6.3.4.14). Genes: accC (DKK78_02900, A0A2V4DT65)
  N(6)-biotinyl-L-lysyl-[protein] + hydrogencarbonate + ATP = N(6)-carboxybiotinyl-L-lysyl-[protein] + ADP + phosphate + H(+) [RHEA:13501]
Step 1 of 1: acetyl-CoA carboxytransferase (EC 2.1.3.15). Genes: accA (DKK78_10305, A0A2V4DL58), accD (DKK78_01825, A0A2V4DMD1)
  N(6)-carboxybiotinyl-L-lysyl-[protein] + acetyl-CoA = N(6)-biotinyl-L-lysyl-[protein] + malonyl-CoA [RHEA:54728]
